Organism: Shimwellia blattae DSM 4481 = NBRC 105725. Proteins placed by automatic annotation (unreviewed entries).

Sub-pathway: pyridoxal 5'-phosphate from pyridoxal
Step 1 of 1: pyridoxal kinase (EC 2.7.1.35). Genes: pdxY (EBL_c22750, I2BA12)
  pyridoxal + ATP = pyridoxal 5'-phosphate + ADP + H(+) [RHEA:10224]

Sub-pathway: pyridoxal 5'-phosphate from pyridoxine 5'-phosphate
Step 1 of 1: pyridoxal 5'-phosphate synthase (EC 1.4.3.5). Genes: pdxH (EBL_c22770, I2BA14)
  pyridoxine 5'-phosphate + O2 = pyridoxal 5'-phosphate + H2O2 [RHEA:15149]
  pyridoxamine 5'-phosphate + O2 + H2O = pyridoxal 5'-phosphate + H2O2 + NH4(+) [RHEA:15817]

Pathway: pyridoxal 5'-phosphate salvage (cofactor metabolism) in Shimwellia blattae DSM 4481 = NBRC 105725.
